Cyanoamino acid metabolism - Thalassospira xiamenensis
KEGG pathway txi00460
Organism: Thalassospira xiamenensis (Prokaryotes > Bacteria > Alphaproteobacteria > Thalassospira)
Projected from a reference pathway through KEGG orthologs, so not all of it need apply to this organism.
Class: Metabolism > Metabolism of other amino acids

Reactions
- 3-Cyano-L-alanine => gamma-Glutamyl-beta-cyanoalanine. 3-Cyano-L-alanine + L-Glutamate <=> gamma-Glutamyl-beta-cyanoalanine + H2O (R03970, EC 2.3.2.2). Catalysed by gamma-glutamyltranspeptidase / glutathione hydrolase: TH3_08890, TH3_15875, TH3_03055, TH3_19350, TH3_11960.
- 3-Aminopropiononitrile => gamma-Glutamyl-beta-aminopropiononitrile. 3-Aminopropiononitrile + L-Glutamate <=> gamma-Glutamyl-beta-aminopropiononitrile + H2O (R03971, EC 2.3.2.2). Catalysed by gamma-glutamyltranspeptidase / glutathione hydrolase: TH3_08890, TH3_15875, TH3_03055, TH3_19350, TH3_11960.
- Dhurrin => (S)-4-Hydroxymandelonitrile. Dhurrin + H2O <=> (S)-4-Hydroxymandelonitrile + beta-D-Glucose (R10035, EC 3.2.1.21). Catalysed by beta-glucosidase: TH3_20330.
- Glycine <=> L-Serine. 5,10-Methylenetetrahydrofolate + Glycine + H2O <=> Tetrahydrofolate + L-Serine (R00945, EC 2.1.2.1). Catalysed by glycine hydroxymethyltransferase: TH3_10020.
- Prunasin => Mandelonitrile. Prunasin + H2O <=> Mandelonitrile + D-Glucose (R02558, EC 3.2.1.21). Catalysed by beta-glucosidase: TH3_20330.
- Amygdalin => Prunasin. Prunasin + D-Glucose <=> Amygdalin + H2O (R02985, EC 3.2.1.21). Catalysed by beta-glucosidase: TH3_20330.
- Lotaustralin => (2R)-2-Hydroxy-2-methylbutanenitrile. Lotaustralin + H2O <=> (2R)-2-Hydroxy-2-methylbutanenitrile + beta-D-Glucose (R10039, EC 3.2.1.21). Catalysed by beta-glucosidase: TH3_20330.
- Linamarin => Acetone cyanohydrin. Linamarin + H2O <=> Acetone cyanohydrin + beta-D-Glucose (R10040, EC 3.2.1.21). Catalysed by beta-glucosidase: TH3_20330.
